Glyoxylate cycle in Marchantia polymorpha subsp. ruderalis

Class: Carbohydrate metabolism. Proteins placed by automatic annotation (unreviewed entries).

Sub-pathway: (S)-malate from isocitrate
Step 1 of 2: isocitrate lyase (EC 4.1.3.1). Genes: AXG93_1544s1210 (A0A176VSN1)
  D-threo-isocitrate = glyoxylate + succinate [RHEA:13245]
Step 2 of 2: malate synthase (EC 2.3.3.9). Genes: AXG93_960s1350 (A0A176VF48)
  glyoxylate + acetyl-CoA + H2O = (S)-malate + CoA + H(+) [RHEA:18181]

Not placed at a step:
Other members. Genes: AXG93_872s1320 (A0A176VL88)
